EMBL GEMs Algoriphagus alkaliphilus DSM 22703: Histidine metabolism
Organism: Algoriphagus alkaliphilus DSM 22703
15 reactions and 16 genes.
The model file names no subsystems; reactions are grouped by the subsystem or pathway that their identifiers have in BiGG, VMH, KEGG or MetaCyc, so a group may be only a fragment of its pathway.

reaction | equation | compartment | EC | gene rule | PMID
ALLTAHr: Allantoate amidinohydrolase  reversible | Allantoate + H2O ⇌ (-)-Ureidoglycolate + Urea | cytosol | 3.5.3.4 | - | -
PRPPS: Phosphoribosylpyrophosphate synthetase | ATP + Alpha-D-Ribose 5-phosphate ⇌ AMP + H+ + 5-Phospho-alpha-D-ribose 1-diphosphate | cytosol | 2.7.6.1 | WP_092729967.1 | -
ATPPRT: ATP phosphoribosyltransferase | ATP + 5-Phospho-alpha-D-ribose 1-diphosphate → Diphosphate + 1-(5-Phosphoribosyl)-ATP | cytosol | 2.4.2.17 | WP_092728708.1 | -
PRATPP: Phosphoribosyl-ATP pyrophosphatase | H2O + 1-(5-Phosphoribosyl)-ATP → H+ + Diphosphate + 1-(5-Phosphoribosyl)-AMP | cytosol | 3.6.1.31 | WP_092728709.1 or WP_092730009.1 | -
PRAMPC: Phosphoribosyl-AMP cyclohydrolase | H2O + 1-(5-Phosphoribosyl)-AMP → 1-(5-Phosphoribosyl)-5-[(5-phosphoribosylamino)methylideneamino]imidazole-4-carboxamide | cytosol | 3.5.4.19 | WP_092728709.1 or WP_092730009.1 | -
PRMICI: 1-(5-phosphoribosyl)-5-[(5-phosphoribosylamino)methylideneamino)imidazole-4-carboxamide isomerase | 1-(5-Phosphoribosyl)-5-[(5-phosphoribosylamino)methylideneamino]imidazole-4-carboxamide ⇌ 5-[(5-phospho-1-deoxyribulos-1-ylamino)methylideneamino]-1-(5-phosphoribosyl)imidazole-4-carboxamide | cytosol | 5.3.1.16 | WP_092730007.1 | -
IG3PS: Imidazole-glycerol-3-phosphate synthase | L-Glutamine + 5-[(5-phospho-1-deoxyribulos-1-ylamino)methylideneamino]-1-(5-phosphoribosyl)imidazole-4-carboxamide → 5-Amino-1-(5-Phospho-D-ribosyl)imidazole-4-carboxamide + D-erythro-1-(Imidazol-4-yl)glycerol 3-phosphate + L-Glutamate + H+ | cytosol | 4.1.3.- | WP_092730008.1 or (WP_092730006.1 and WP_092730008.1) | -
IGPDH: Imidazoleglycerol-phosphate dehydratase | D-erythro-1-(Imidazol-4-yl)glycerol 3-phosphate → H2O + 3-(Imidazol-4-yl)-2-oxopropyl phosphate | cytosol | 4.2.1.19 | WP_092728711.1 | -
HSTPT: Histidinol-phosphate transaminase | L-Glutamate + 3-(Imidazol-4-yl)-2-oxopropyl phosphate → 2-Oxoglutarate + L-Histidinol phosphate | cytosol | 2.6.1.9 | WP_092728710.1 or WP_092728742.1 | -
HISTP: Histidinol-phosphatase | H2O + L-Histidinol phosphate → L-Histidinol + Phosphate | cytosol | 3.1.3.15 | WP_092727956.1 or WP_092728711.1 | -
HISTD: Histidinol dehydrogenase | H2O + L-Histidinol + 2 NAD+ → 3 H+ + L-Histidine + 2 NADH | cytosol | 1.1.1.23 | WP_092728709.1 | -
HISDr: Histidase r | L-Histidine → Ammonium + Urocanate | cytosol | 4.3.1.3 | WP_092730747.1 | -
URCN: Urocanase | H2O + Urocanate → 4-Imidazolone-5-propanoate | cytosol | 4.2.1.49 | WP_092730751.1 | -
IZPN: Imidazolonepropionase | H2O + 4-Imidazolone-5-propanoate → H+ + N-Formimidoyl-L-glutamate | cytosol | 3.5.2.7 | WP_092729672.1 or WP_092730749.1 | -
FGLU: Formimidoylglutamase | H+ + H2O + N-Formimidoyl-L-glutamate → L-Glutamate + Formamide | cytosol | 3.5.3.8 | WP_092730757.1 | -